7-cyano-7-deazaguanine biosynthesis in Hymenobacter roseosalivarius DSM 11622

Class: Purine metabolism. Proteins placed by automatic annotation (unreviewed entries).

Member: 6-carboxytetrahydropterin synthase (EC 4.1.2.50). Genes: SAMN00120144_0286 (A0A1W1VUN0), SAMN00120144_1628 (A0A1W1VWQ2)
  7,8-dihydroneopterin 3'-triphosphate + H2O = 6-carboxy-5,6,7,8-tetrahydropterin + triphosphate + acetaldehyde + 2 H(+) [RHEA:27966]
Member: 7-carboxy-7-deazaguanine synthase (EC 4.3.99.3). Genes: queE (SAMN00120144_3765, A0A1W1W4N8)
  6-carboxy-5,6,7,8-tetrahydropterin + H(+) = 7-carboxy-7-carbaguanine + NH4(+) [RHEA:27974]
